436397.5 (emmamglass/ProbioticsAndWomensHealth): Fructose and mannose metabolism
Organism: Streptomyces sudanensis
9 reactions and 15 genes.
The model file names no subsystems; reactions are grouped by the subsystem or pathway that their identifiers have in BiGG, VMH, KEGG or MetaCyc, so a group may be only a fragment of its pathway.
Identifiers like marf:CJ739_2575 are KEGG genes, often of other species, which seem to stand in for this genome's matching genes.

- Levan + H2O <=> D-Fructose in the cytosol. beta-D-Fructan fructohydrolase (EC 3.2.1.80), encoded by marf:CJ739_2575.
- D-Fructose + ATP <=> ADP + H+ + 6-O-phosphonato-beta-D-fructofuranose in the cytosol. ATP:D-fructose 6-phosphotransferase (EC 2.7.1.1, 2.7.1.4), encoded by srn:A4G23_04722.
- PPi + 6-O-phosphonato-beta-D-fructofuranose <=> Phosphate + H+ + 1,6-di-O-phosphonato-beta-D-fructofuranose in the cytosol. Diphosphate:Beta-D-Fructose-6-Phosphate 1-Phosphotransferase (EC 2.7.1.90), encoded by srn:A4G23_04008.
- D-mannose-6-phosphate <=> 6-O-phosphonato-beta-D-fructofuranose in the cytosol. D-mannose-6-phosphate aldose-ketose-isomerase (EC 5.3.1.8), encoded by srn:A4G23_02028 or kse:Ksed_18490.
- D-Mannose1-phosphate + GTP => PPi + GDP-mannose in the cytosol. Mannose-1-Phosphate Guanylyltransferase (EC 2.7.7.13), encoded by dra:DR_0710 or srn:A4G23_00635 or srn:A4G23_02042 or hbu:Hbut_1423.
- D-Mannose1-phosphate <=> D-mannose-6-phosphate in the cytosol. D-Mannose 6-phosphate 1,6-phosphomutase (EC 5.4.2.8), encoded by srn:A4G23_00635 or srn:A4G23_03603 or srn:A4G23_02031.
- D-fructose-1-phosphate <=> Glycerone-phosphate + D-Glyceraldehyde in the cytosol. D-Fructose 1-phosphate D-glyceraldehyde-3-phosphate-lyase (EC 4.1.2.13), encoded by srn:A4G23_02950.
- L-Fuculose1-phosphate <=> L-Lactaldehyde + Glycerone-phosphate in the cytosol. L-Fuculose-1-Phosphate Lactaldehyde-Lyase (EC 4.1.2.17), encoded by srn:A4G23_01074 or srn:A4G23_05347.
- D-Mannitol + Protein N-pros-phosphohistidine <=> 1-O-phosphonato-D-mannitol + Protein histidine in the cytosol. Protein-N(pai)-phosphohistidine:sugar N(pai)-phosphotransferase (EC 2.7.1.69), encoded by dat:HRM2_08670.

Genes: srn:A4G23_04722, marf:CJ739_2575, dra:DR_0710, srn:A4G23_00635, srn:A4G23_02042, hbu:Hbut_1423, srn:A4G23_03603, srn:A4G23_02031, srn:A4G23_04008, srn:A4G23_02028, kse:Ksed_18490, srn:A4G23_02950, dat:HRM2_08670, srn:A4G23_01074, srn:A4G23_05347